FAD biosynthesis in Erithacus rubecula

Class: Cofactor biosynthesis. Proteins placed by automatic annotation (unreviewed entries).

Sub-pathway: FAD from FMN
Step 1 of 1: FAD synthase (EC 2.7.7.2). Genes: Flad1 (ERIRUB_R03539, A0A7K7GPW9)
  FMN + ATP + H(+) = FAD + diphosphate [RHEA:17237]
